MapMan bin: Photosynthesis > photophosphorylation > cytochrome b6/f complex > Rieske iron-sulfur component PetC
Species: Ostreococcus lucimarinus
Database: MapMan bin assignment (Mercator4 X4, Ensembl Plants 39)
Identifier: 1.1.2.3
Parent bin: Photosynthesis > photophosphorylation > cytochrome b6/f complex

Genes assigned to this bin (1):
- PETC (Rieske iron-sulfur protein of cytochrome b6f)
